MapMan bin: External stimuli response > virus > virus movement
Species: Secale cereale
Database: MapMan bin assignment (PLAZA 5.0)
Identifier: 26.11.1
Parent bin: External stimuli response > virus
Child terms with annotated genes: External stimuli response > virus > virus movement > plasmodesmal protein (PDLP) (5)

External stimuli response > virus > virus movement > plasmodesmal protein (PDLP) (5):
- GWHGASIY029972
- GWHGASIY020698
- GWHGASIY009970
- GWHGASIY032833
- GWHGASIY032369
